Organism: Brassica napus
Source: MapMan bin assignment (PLAZA 5.0)

Genes assigned to this bin (6):
A01p14960, A03p54630, A08p21950, C01p18750, C03p80510, C07p52950

MapMan bin: Coenzyme metabolism > prenylquinone biosynthesis > ubiquinone biosynthesis > 4-hydroxybenzoate:polyprenyl diphosphate transferase (COQ2)
Identifier: 7.8.3.1
Parent bin: Coenzyme metabolism > prenylquinone biosynthesis > ubiquinone biosynthesis
